# Glycerolipid metabolism - Nymphalis io (European peacock)
KEGG pathway niq00561
Organism: Nymphalis io (European peacock) (Eukaryotes > Animals > Insects > Lepidoptera)
Derived from the reference map by orthology, which does not show that the pathway is active here.
Only part of this genome's gene assignments is listed here.
Class: Metabolism > Lipid metabolism

Triacylglycerol biosynthesis (module M00089, complete in this genome)
Step 1: sn-Glycerol 3-phosphate => 1-Acyl-sn-glycerol 3-phosphate. sn-Glycerol 3-phosphate + Acyl-CoA <=> 1-Acyl-sn-glycerol 3-phosphate + CoA (R00851, EC 2.3.1.15). Catalysed by glycerol-3-phosphate O-acyltransferase 1/2: mino (126778096); glycerol-3-phosphate O-acyltransferase 3/4: Gpat4 (126779531).
Step 2: 1-Acyl-sn-glycerol 3-phosphate => Phosphatidate. Phosphatidate + CoA <=> 1-Acyl-sn-glycerol 3-phosphate + Acyl-CoA (R02241, EC 2.3.1.51). Catalysed by lysophosphatidate acyltransferase: 126774759, Agpat1 (126776046), 126779272, 126779340; lysophospholipid acyltransferase 1/2: oys (126770553); lysophosphatidic acid acyltransferase / lysophosphatidylinositol acyltransferase: 126768681.
Step 3: Phosphatidate => 1,2-Diacyl-sn-glycerol. Phosphatidate + H2O <=> 1,2-Diacyl-sn-glycerol + Orthophosphate (R02239, EC 3.1.3.4). Catalysed by phospholipid phosphatase: 126774679, 126774682, 126774683, 126775000; phosphatidate phosphatase LPIN: Lpin (126768250); diacylglycerol diphosphate phosphatase / phosphatidate phosphatase: 126779622.
Step 4: 1,2-Diacyl-sn-glycerol => Triacylglycerol. Triacylglycerol + CoA <=> 1,2-Diacyl-sn-glycerol + Acyl-CoA (R02251, EC 2.3.1.20). Catalysed by diacylglycerol O-acyltransferase 1: mdy (126781439).

Acylglycerol degradation (module M00098, complete in this genome)
Step 1: Triacylglycerol => 1,2-Diacyl-sn-glycerol. Triacylglycerol + H2O <=> 1,2-Diacyl-sn-glycerol + Fatty acid (R02250, EC 3.1.1.3). Catalysed by pancreatic triacylglycerol lipase: 126768814, 126768816.
Step 2: 1,2-Diacyl-sn-glycerol => 1-Acylglycerol. 1,2-Diacyl-sn-glycerol + H2O <=> 1-Acylglycerol + Fatty acid (R02687, EC 3.1.1.3). Catalysed by pancreatic triacylglycerol lipase: 126768814, 126768816.
Step 3: 1-Acylglycerol => Glycerol. 1-Acylglycerol + H2O <=> Glycerol + Fatty acid (R01351, EC 3.1.1.23). Catalysed by abhydrolase domain-containing protein 16A: 126780787.

Further reactions
- Glycerol => sn-Glycerol 3-phosphate. ATP + Glycerol <=> ADP + sn-Glycerol 3-phosphate (R00847, EC 2.7.1.30). Catalysed by glycerol kinase: Gk-2 (126770351), Gk2 (126778467), Gk1 (126780496).
- 1-Acylglycerol => 1-Acyl-sn-glycerol 3-phosphate. ATP + 1-Acylglycerol <=> ADP + 1-Acyl-sn-glycerol 3-phosphate (R02757, EC 2.7.1.94). Catalysed by acylglycerol kinase: Mulk (126771470).
- 1-Acylglycerol => 1,2-Diacyl-sn-glycerol. Acyl-CoA + 1-Acylglycerol <=> CoA + 1,2-Diacyl-sn-glycerol (R03755, EC 2.3.1.22). Catalysed by 2-acylglycerol O-acyltransferase 2: 126768988; DGAT1/2-independent enzyme synthesizing storage lipids: 126777372.
- 1,2-Diacyl-sn-glycerol => Phosphatidate. ATP + 1,2-Diacyl-sn-glycerol <=> ADP + Phosphatidate (R02240, EC 2.7.1.107). Catalysed by diacylglycerol kinase (ATP): rdgA (126768244), Dgkepsilon (126770988), 126772668, 126776290, Dgk (126779176).
- 1-Acylglycerol => 1,2-Diacyl-sn-glycerol. 2,3-Dehydroacyl-CoA + 1-Acylglycerol <=> CoA + 1,2-Diacyl-sn-glycerol (R03756, EC 2.3.1.22). Catalysed by 2-acylglycerol O-acyltransferase 2: 126768988; DGAT1/2-independent enzyme synthesizing storage lipids: 126777372.
- Glycerol <=> D-Glyceraldehyde. Glycerol + NAD+ <=> D-Glyceraldehyde + NADH + H+ (R01036, EC 1.1.1.21). Catalysed by aldehyde reductase: 126779610, 126779611.
- D-Glyceraldehyde <=> D-Glycerate. D-Glyceraldehyde + NAD+ + H2O <=> D-Glycerate + NADH + H+ (R01752, EC 1.2.1.3). Catalysed by aldehyde dehydrogenase (NAD+): 126771298, 126771299, 126771300, Aldh (126773239); aldehyde dehydrogenase family 7 member A1: Aldh7A1 (126770268).
- D-Glycerate => 2-Phospho-D-glycerate. D-Glycerate + ATP <=> 2-Phospho-D-glycerate + ADP (R08572, EC 2.7.1.165). Catalysed by glycerate 2-kinase: 126778179.
- Glycerol <=> D-Glyceraldehyde. Glycerol + NADP+ <=> D-Glyceraldehyde + NADPH + H+ (R01041, EC 1.1.1.2, 1.1.1.21). Catalysed by alcohol dehydrogenase (NADP+): 126775994, 126776006; aldehyde reductase: 126779610, 126779611.

Modules complete in this genome
- Acylglycerol degradation (M00098)
- Triacylglycerol biosynthesis (M00089)
